Biotin biosynthesis in Thermacetogenium phaeum DSM 12270

Genome GCF_000305935.1 (Clostridia); 4 of 8 orthologous groups present.

- UbiE, Ubiquinone/menaquinone biosynthesis C-methylase UbiE/MenG (COG2226): TPH_RS00865 (WP_015049334.1, 204 aa), TPH_RS01820 (WP_015049522.1, 199 aa), TPH_RS02265 (WP_015049606.1, 269 aa)
- BioA, Adenosylmethionine-8-amino-7-oxononanoate aminotransferase (COG0161; EC 2.6.1.62): TPH_RS13755 (WP_015051797.1, 453 aa)
  (8S)-8-amino-7-oxononanoate + S-adenosyl-L-methionine = S-adenosyl-4-methylsulfanyl-2-oxobutanoate + (7R,8S)-7,8-diammoniononanoate
- BioB, Biotin synthase (COG0502; EC 2.8.1.6): TPH_RS00635 (WP_015049291.1, 333 aa), TPH_RS13775 (WP_015051801.1, 381 aa)
  (4R,5S)-dethiobiotin + (sulfur carrier)-SH + 2 reduced [2Fe-2S]-[ferredoxin] + 2 S-adenosyl-L-methionine = (sulfur carrier)-H + biotin + 2 5'-deoxyadenosine + 2 L-methionine + 2 oxidized [2Fe-2S]-[ferredoxin]
- BirA2, Biotin-protein ligase (COG0340; EC 6.3.4.15): TPH_RS13200 (WP_015051688.1, 330 aa)
  biotin + L-lysyl-[protein] + ATP = N(6)-biotinyl-L-lysyl-[protein] + AMP + diphosphate + H(+)
Not found in this genome: CypX (COG2124), BioW (COG1424), BioF (COG0156), BioD (COG0132)
